EMBL GEMs Thiothrix eikelboomii ATCC 49788: Carbohydrates and related molecules
Organism: Thiothrix eikelboomii ATCC 49788
3 reactions and 2 genes.
The model file names no subsystems; reactions are grouped by the subsystem or pathway that their identifiers have in BiGG, VMH, KEGG or MetaCyc, so a group may be only a fragment of its pathway.

1. Aldehyde dehydrogenase  propanal  NAD (ALDD3)
   H2O + Nicotinamide adenine dinucleotide + Propanal → 2 H+ + Nicotinamide adenine dinucleotide - reduced + Propionate (n-C3:0)  (cytosol)
   Genes: WP_078923956.1

2. Aldehyde dehydrogenase  aminoacetaldehyde  NAD (ALDD31_1)
   H2O + Nicotinamide adenine dinucleotide + Aminoacetaldehyde → Glycine + H+ + Nicotinamide adenine dinucleotide - reduced  (cytosol)
   Genes: WP_078923956.1

3. Maltodextrin glucosidase  dextrin (MLTG6)
   2 H2O + Dextrin → 2 D-Glucose  (cytosol)
   Genes: WP_078924122.1